Organism: Olea europaea
Source: MapMan bin assignment (PLAZA 5.0)

Genes assigned to this bin (41):
Oeu000157.1, Oeu000289.1, Oeu001279.2, Oeu001995.1, Oeu004292.1, Oeu004293.1, Oeu004786.1, Oeu004957.1, Oeu005335.1, Oeu005578.1, Oeu005898.2, Oeu007427.1, Oeu007880.1, Oeu008707.1, Oeu009977.2, Oeu010023.1, Oeu011830.1, Oeu012163.4, Oeu012534.1, Oeu013657.2, Oeu014002.1, Oeu016966.1, Oeu017195.1, Oeu021031.1, Oeu023350.2,
Oeu024525.1, Oeu025035.1, Oeu025036.2, Oeu028828.1, Oeu031316.1, Oeu037300.1, Oeu039588.1, Oeu043227.1, Oeu044525.1, Oeu047909.1, Oeu049019.1, Oeu054709.1, Oeu056305.1, Oeu056306.1, Oeu059966.1, Oeu062321.1

MapMan bin: RNA biosynthesis > transcriptional regulation > B3  transcription factor superfamily > transcription factor (ARF)
Identifier: 15.5.5.1
Parent bin: RNA biosynthesis > transcriptional regulation > B3  transcription factor superfamily
